Lipoic acid metabolism - Halomonas piscis
KEGG pathway hpis00785
Organism: Halomonas piscis (Prokaryotes > Bacteria > other Gammaproteobacteria > Halomonas)
Genes are placed on KEGG's reference pathway by orthology. The organism may not use every step.
Class: Metabolism > Metabolism of cofactors and vitamins

Pyruvate oxidation, pyruvate => acetyl-CoA (module M00307, complete in this genome)
(1) Pyruvate + Thiamin diphosphate => 2-(alpha-Hydroxyethyl)thiamine diphosphate. Pyruvate + Thiamin diphosphate <=> 2-(alpha-Hydroxyethyl)thiamine diphosphate + CO2 (R00014, EC 1.2.4.1). Catalysed by pyruvate dehydrogenase E1 component: aceE (P1P91_12595).
(2) 2-(alpha-Hydroxyethyl)thiamine diphosphate + Enzyme N6-(lipoyl)lysine <=> [Dihydrolipoyllysine-residue acetyltransferase] S-acetyldihydrolipoyllysine + Thiamin diphosphate (R03270, EC 1.2.4.1). Catalysed by pyruvate dehydrogenase E1 component: aceE.
(3) [Dihydrolipoyllysine-residue acetyltransferase] S-acetyldihydrolipoyllysine => Acetyl-CoA + Enzyme N6-(dihydrolipoyl)lysine. Acetyl-CoA + Enzyme N6-(dihydrolipoyl)lysine <=> CoA + [Dihydrolipoyllysine-residue acetyltransferase] S-acetyldihydrolipoyllysine (R02569, EC 2.3.1.12). Catalysed by pyruvate dehydrogenase E2 component (dihydrolipoyllysine-residue acetyltransferase): aceF (P1P91_12590).
- Alternative to steps 1-3: Pyruvate => Acetyl-CoA. Pyruvate + CoA + NAD+ <=> Acetyl-CoA + CO2 + NADH + H+ (R00209, EC 1.2.1.104). Catalysed by pyruvate dehydrogenase E1 component: aceE; dihydrolipoyl dehydrogenase: lpdA (P1P91_11220), P1P91_14470, P1P91_05665; pyruvate dehydrogenase E2 component (dihydrolipoyllysine-residue acetyltransferase): aceF.
(4) Enzyme N6-(dihydrolipoyl)lysine <=> Enzyme N6-(lipoyl)lysine. Enzyme N6-(dihydrolipoyl)lysine + NAD+ <=> Enzyme N6-(lipoyl)lysine + NADH + H+ (R07618, EC 1.8.1.4). Catalysed by dihydrolipoyl dehydrogenase: lpdA, P1P91_14470, P1P91_05665.

Lipoic acid biosynthesis, plants and bacteria, octanoyl-ACP => dihydrolipoyl-E2/H (module M00881, complete in this genome)
(1) Octanoyl-[acp] => [Lipoyl-carrier protein E2]-N6-octanoyl-L-lysine. Octanoyl-[acp] + Lipoyl-carrier protein E2 <=> [Lipoyl-carrier protein E2]-N6-octanoyl-L-lysine + Acyl-carrier protein (R12427, EC 2.3.1.181). Catalysed by lipoyl(octanoyl) transferase: lipB (P1P91_09625).
(2) [Lipoyl-carrier protein E2]-N6-octanoyl-L-lysine => Enzyme N6-(dihydrolipoyl)lysine. [Lipoyl-carrier protein E2]-N6-octanoyl-L-lysine + [Fe-S] cluster scaffold protein carrying a [4Fe-4S]2+ cluster + 2 S-Adenosyl-L-methionine + 2 Reduced [2Fe-2S] ferredoxin + 8 H+ <=> Enzyme N6-(dihydrolipoyl)lysine + [Fe-S] cluster scaffold protein + 2 Hydrogen sulfide + 4 Fe2+ + 2 L-Methionine + 2 5'-Deoxyadenosine + 2 Oxidized [2Fe-2S] ferredoxin (R12423, EC 2.8.1.8). Catalysed by lipoyl synthase: lipA (P1P91_09620).
(3) From the substrate of step 1: Octanoyl-[acp] => [Glycine cleavage system H]-N6-octanoyl-L-lysine. Octanoyl-[acp] + Glycine cleavage system H <=> [Glycine cleavage system H]-N6-octanoyl-L-lysine + Acyl-carrier protein (R12428, EC 2.3.1.181). Catalysed by lipoyl(octanoyl) transferase: lipB.
(4) [Glycine cleavage system H]-N6-octanoyl-L-lysine => Dihydrolipoylprotein. [Glycine cleavage system H]-N6-octanoyl-L-lysine + [Fe-S] cluster scaffold protein carrying a [4Fe-4S]2+ cluster + 2 S-Adenosyl-L-methionine + 2 Reduced [2Fe-2S] ferredoxin + 8 H+ <=> Dihydrolipoylprotein + [Fe-S] cluster scaffold protein + 2 Hydrogen sulfide + 4 Fe2+ + 2 L-Methionine + 2 5'-Deoxyadenosine + 2 Oxidized [2Fe-2S] ferredoxin (R12424, EC 2.8.1.8). Catalysed by lipoyl synthase: lipA.

Glycine cleavage system (module M00621, complete in this genome)
(1) Glycine + Lipoylprotein <=> [Protein]-S8-aminomethyldihydrolipoyllysine + CO2 (R03425, EC 1.4.4.2). Catalysed by glycine cleavage system P protein (glycine dehydrogenase): gcvP (P1P91_08690).
(2) [Protein]-S8-aminomethyldihydrolipoyllysine + Tetrahydrofolate <=> Dihydrolipoylprotein + 5,10-Methylenetetrahydrofolate + Ammonia (R04125, EC 2.1.2.10). Catalysed by glycine cleavage system T protein (aminomethyltransferase): gcvT (P1P91_08675).
(3) Dihydrolipoylprotein <=> Lipoylprotein. Dihydrolipoylprotein + NAD+ <=> Lipoylprotein + NADH + H+ (R03815, EC 1.8.1.4). Catalysed by dihydrolipoyl dehydrogenase: lpdA, P1P91_14470, P1P91_05665.
(4) From the substrate of step 2: Glycine + Tetrahydrofolate => Ammonia + 5,10-Methylenetetrahydrofolate. Glycine + Tetrahydrofolate + NAD+ <=> 5,10-Methylenetetrahydrofolate + Ammonia + CO2 + NADH + H+ (R01221, EC 1.4.1.27). Catalysed by glycine cleavage system P protein (glycine dehydrogenase): gcvP; dihydrolipoyl dehydrogenase: lpdA, P1P91_14470, P1P91_05665; glycine cleavage system T protein (aminomethyltransferase): gcvT; glycine cleavage system H protein: P1P91_13415, gcvH (P1P91_08685).

Further reactions
- 2-Oxoglutarate + Thiamin diphosphate => 3-Carboxy-1-hydroxypropyl-ThPP. 2-Oxoglutarate + Thiamin diphosphate <=> 3-Carboxy-1-hydroxypropyl-ThPP + CO2 (R00621, EC 1.2.4.2). Catalysed by 2-oxoglutarate dehydrogenase E1 component: P1P91_11230.
- 3-Carboxy-1-hydroxypropyl-ThPP + Enzyme N6-(lipoyl)lysine <=> [Dihydrolipoyllysine-residue succinyltransferase] S-succinyldihydrolipoyllysine + Thiamin diphosphate (R03316, EC 1.2.4.2). Catalysed by 2-oxoglutarate dehydrogenase E1 component: P1P91_11230.
- [Dihydrolipoyllysine-residue succinyltransferase] S-glutaryldihydrolipoyllysine => Enzyme N6-(dihydrolipoyl)lysine + Glutaryl-CoA. Glutaryl-CoA + Enzyme N6-(dihydrolipoyl)lysine <=> CoA + [Dihydrolipoyllysine-residue succinyltransferase] S-glutaryldihydrolipoyllysine (R02571, EC 2.3.1.61). Catalysed by 2-oxoglutarate dehydrogenase E2 component (dihydrolipoamide succinyltransferase): odhB (P1P91_11225).
- [Dihydrolipoyllysine-residue succinyltransferase] S-succinyldihydrolipoyllysine => Succinyl-CoA + Enzyme N6-(dihydrolipoyl)lysine. Succinyl-CoA + Enzyme N6-(dihydrolipoyl)lysine <=> CoA + [Dihydrolipoyllysine-residue succinyltransferase] S-succinyldihydrolipoyllysine (R02570, EC 2.3.1.61). Catalysed by 2-oxoglutarate dehydrogenase E2 component (dihydrolipoamide succinyltransferase): odhB.
- (R)-Lipoate => Lipoyl-AMP. ATP + (R)-Lipoate <=> Diphosphate + Lipoyl-AMP (R07770, EC 6.3.1.20). Catalysed by lipoate---protein ligase: P1P91_12720.
- Octanoic acid => [Lipoyl-carrier protein E2]-N6-octanoyl-L-lysine. ATP + Octanoic acid + Lipoyl-carrier protein E2 <=> [Lipoyl-carrier protein E2]-N6-octanoyl-L-lysine + AMP + Diphosphate (R12429, EC 6.3.1.20). Catalysed by lipoate---protein ligase: P1P91_12720.
- (R)-Lipoate => Lipoylprotein. ATP + (R)-Lipoate + Glycine cleavage system H <=> Lipoylprotein + AMP + Diphosphate (R12433, EC 6.3.1.20). Catalysed by lipoate---protein ligase: P1P91_12720.
- Dihydrolipoate => Dihydrolipoyl-AMP. ATP + Dihydrolipoate <=> Dihydrolipoyl-AMP + Diphosphate (R12434). Catalysed by lipoate---protein ligase: P1P91_12720.
- (R)-Lipoate => Enzyme N6-(lipoyl)lysine. ATP + (R)-Lipoate + Lipoyl-carrier protein E2 <=> Enzyme N6-(lipoyl)lysine + AMP + Diphosphate (R12449, EC 6.3.1.20). Catalysed by lipoate---protein ligase: P1P91_12720.

Modules complete in this genome
- Glycine cleavage system (M00621)
- Pyruvate oxidation, pyruvate => acetyl-CoA (M00307)
- Lipoic acid biosynthesis, plants and bacteria, octanoyl-ACP => dihydrolipoyl-E2/H (M00881)
